Pathway: Quorum sensing - Termitidicoccus mucosus
KEGG pathway tmv02024
Organism: Termitidicoccus mucosus (Prokaryotes > Bacteria > Verrucomicrobiota > Termitidicoccus)
Genes are placed on KEGG's reference pathway by orthology. The organism may not use every step.
Class: Cellular Processes > Cellular community - prokaryotes

Genes:
* trpE (OH491_22145): anthranilate synthase component I [K01657; EC 4.1.3.27]
* OH491_09695: aminodeoxychorismate/anthranilate synthase component II [K01658; EC 4.1.3.27]
* OH491_13150: 3-deoxy-7-phosphoheptulonate synthase [K01626; EC 2.5.1.54]
* OH491_05385: response regulator [K07667]
* OH491_10620: response regulator [K07667]
* OH491_20935: AMP-binding protein [K01897; EC 6.2.1.3]
* OH491_25020: acyl--CoA ligase [K01897; EC 6.2.1.3]
* ribD (OH491_01030): bifunctional diaminohydroxyphosphoribosylaminopyrimidine deaminase/5-amino-6-(5-phosphoribosylamino)uracil reductase RibD [K11752; EC 3.5.4.26, 1.1.1.193]
* OH491_10820: efflux transporter outer membrane subunit [K18139]
* OH491_12770: efflux transporter outer membrane subunit [K18139]
* OH491_08755: peptide ABC transporter substrate-binding protein [K15580]
* OH491_11460: peptide ABC transporter substrate-binding protein [K15580]
* OH491_25740: peptide ABC transporter substrate-binding protein [K15580]
* OH491_21205: ABC transporter permease subunit [K15581]
* OH491_21200: ABC transporter permease [K15582]
* OH491_19880: ABC transporter ATP-binding protein [K15583]
* OH491_19875: ATP-binding cassette domain-containing protein [K10823]
* OH491_02775: ABC transporter ATP-binding protein [K02031]
* OH491_02780: dipeptide ABC transporter ATP-binding protein [K02032]
* yidC (OH491_19805): membrane protein insertase YidC [K03217]
* OH491_19765: protein translocase subunit SecDF [K12257]
* secE (OH491_20310): preprotein translocase subunit SecE [K03073]
* secG (OH491_25835): preprotein translocase subunit SecG [K03075]
* secY (OH491_18425): preprotein translocase subunit SecY [K03076]
* yajC (OH491_19770): preprotein translocase subunit YajC [K03210]
* secA (OH491_12920): preprotein translocase subunit SecA [K03070; EC 7.4.2.8]
* ftsY (OH491_20390): signal recognition particle-docking protein FtsY [K03110]
* ffh (OH491_25840): signal recognition particle protein [K03106; EC 3.6.5.4]
